Photosynthesis > photophosphorylation > photosystem I > PS-I complex > component PsaL
Solanum lycopersicum, MapMan bin assignment (MapMan store resource 539)

Identifier: 1.1.4.2.12
Parent bin: Photosynthesis > photophosphorylation > photosystem I > PS-I complex

Genes assigned to this bin (2):
- LOC101265249 (photosystem I reaction center subunit XI, chloroplastic)
- Solyc06g082950
